A KEGG organism pathway
Organism: Metallosphaera cuprina (Prokaryotes > Archaea > Thermoproteota > Metallosphaera)
Derived from the reference map by orthology, which does not show that the pathway is active here.

[Reactions]
* D-Ribose 5-phosphate + D-Glyceraldehyde 3-phosphate + L-Glutamine => Pyridoxal phosphate. D-Ribose 5-phosphate + D-Glyceraldehyde 3-phosphate + L-Glutamine <=> Pyridoxal phosphate + L-Glutamate + 3 H2O + Orthophosphate (R10089, EC 4.3.3.6). Catalysed by pyridoxal 5'-phosphate synthase pdxS subunit: Mcup_0361; pyridoxal 5'-phosphate synthase pdxT subunit: Mcup_0360.
* O-Phospho-4-hydroxy-L-threonine => 4-Hydroxy-L-threonine. O-Phospho-4-hydroxy-L-threonine + H2O <=> 4-Hydroxy-L-threonine + Orthophosphate (R05086, EC 4.2.3.1). Catalysed by threonine synthase: Mcup_0529, Mcup_0835.

This pathway is Vitamin B6 metabolism - Metallosphaera cuprina.
KEGG pathway mcn00750
Class: Metabolism > Metabolism of cofactors and vitamins

[Modules complete in this genome]
* Pyridoxal phosphate biosynthesis, R5P + glyceraldehyde-3P + glutamine => pyridoxal-P (M00916)
